# Protein homeostasis > proteolysis > serine-type peptidase activities > chloroplast Clp-type protease complex > adaptor component ClpS

Organism: Ananas comosus
Source: MapMan bin assignment (PLAZA 5.0)

Genes assigned to this bin (1):
- Aco001072

Identifier: 19.4.2.9.6
Parent bin: Protein homeostasis > proteolysis > serine-type peptidase activities > chloroplast Clp-type protease complex
